Urea cycle in Aspergillus pseudonomiae

Class: Nitrogen metabolism. Proteins placed by automatic annotation (unreviewed entries).

Sub-pathway: L-ornithine and urea from L-arginine
Step 1 of 1: arginase (EC 3.5.3.1). Genes: BDV37DRAFT_254178 (A0A5N7D713)
  L-arginine + H2O = urea + L-ornithine [RHEA:20569]
